L-proline biosynthesis in Heterotrigona itama

Class: Amino-acid biosynthesis. Proteins placed by automatic annotation (unreviewed entries).

Sub-pathway: L-glutamate 5-semialdehyde from L-glutamate
Step 2 of 2: glutamate-5-semialdehyde dehydrogenase (EC 1.2.1.41); glutamate 5-kinase (EC 2.7.2.11). Genes: MHI_LOCUS508944 (A0A6V7HAC5)
  L-glutamate 5-semialdehyde + phosphate + NADP(+) = L-glutamyl 5-phosphate + NADPH + H(+) [RHEA:19541]
  L-glutamate + ATP = L-glutamyl 5-phosphate + ADP [RHEA:14877]

Sub-pathway: L-glutamate 5-semialdehyde from L-ornithine
Step 1 of 1: ornithine aminotransferase (EC 2.6.1.13). Genes: MHI_LOCUS84684 (A0A6V7GX51)
  a 2-oxocarboxylate + L-ornithine = L-glutamate 5-semialdehyde + an L-alpha-amino acid [RHEA:13877]
